Pms1
Organism: Rattus norvegicus (translated from human by orthology)
Identifier: D4A651

Regulation collected from pathway and interaction resources:
- Creb1 (Cyclic AMP-responsive element-binding protein 1) activates Pms1 [SPIKE; PMID 20864035]
- A0A0G2JSI8 regulates transcription of Pms1 [HTRIdb; PMID 20610535]
- A6HC66 regulates transcription of Pms1 [HTRIdb; PMID 19828020]
- Binding partners, no direction known: Mlh1 [BioGRID, HINT, HPRD, IntAct, Lit-BM-17, SPIKE; PMID 20004149, 10748105, 11292842, 25502805, 33961781, 34591612, 10748159, 17148452, 26496610, 16189514, 19022408]